A KEGG organism pathway
Organism: Scytonema sp. HK-05 (Prokaryotes > Bacteria > Cyanobacteriota > Scytonema)
The steps and any description are KEGG's general ones. This genome's genes are matched to them by orthology.

Interactions and regulation (reference wiring, genes placed by orthology):
Key: -> activation, -| inhibition, => induced expression, =| repressed expression, --- binding, -+- dissociation, ..> indirect effect, -/- lost interaction, ... state change.
SAMD_01410 [iscS]/SAMD_18600 [iscS]/SAMD_20570 [iscS] -> SAMD_12940 [TST]/SAMD_27300 [TST]
SAMD_74500 [moaD]/SAMD_74520 [moaD] --- SAMD_59320 [moeZR]
SAMD_74500 [moaD]/SAMD_74520 [moaD] -> SAMD_75160 [MOCS2B]
SAMD_01410 [iscS]/SAMD_18600 [iscS]/SAMD_20570 [iscS] -> SAMD_59320 [moeZR]

Genes:
SAMD_01410: aromatic amino acid beta-eliminating lyase/threonine aldolase [K04487; EC 2.8.1.7]
SAMD_18600: aromatic amino acid beta-eliminating lyase/threonine aldolase [K04487; EC 2.8.1.7]
SAMD_20570: putative aminotransferase [K04487; EC 2.8.1.7]
SAMD_12940: rhodanese domain-containing protein [K01011; EC 2.8.1.1, 2.8.1.2]
SAMD_27300: putative thiosulfate sulfurtransferase [K01011; EC 2.8.1.1, 2.8.1.2]
SAMD_39880: tRNA (5-methylaminomethyl-2-thiouridylate)-methyltransferase [K00566; EC 2.8.1.13]
SAMD_75160: molybdopterin synthase subunit MoaE [K03635; EC 2.8.1.12]
SAMD_09230: molybdenum cofactor biosynthesis protein A [K03639; EC 4.1.99.22]
SAMD_74500: thiamine S protein [K03636]
SAMD_74520: thiamine S protein [K03636]
SAMD_59320: UBA/THIF-type NAD/FAD binding protein [K21147; EC 2.7.7.80, 2.7.7.-, 2.8.1.11, 2.8.1.-]
SAMD_39800: molybdenum cofactor biosynthesis protein C [K03637; EC 4.6.1.17]
SAMD_24970: molybdenum cofactor synthesis domain-containing protein [K03638; EC 2.7.7.75]
SAMD_53990: hypothetical protein [K03154]

This pathway is Sulfur relay system - Scytonema sp. HK-05.
KEGG pathway scyt04122
Class: Genetic Information Processing > Folding, sorting and degradation

Ubiquitin and ubiquitin-like proteins (Ubls) are signalling messengers that control many cellular functions, such as cell proliferation, apoptosis, and DNA repair. It is suggested that Ub-protein modification evolved from prokaryotic sulfurtransfer systems. Molybdenum cofactor (Moco) and thiamin are sulfur-containing cofactors whose biosynthesis includes a key sulfur transfer step that uses unique sulfur carrier proteins, MoaD and ThiS. Ubiquitin, MoaD, and ThiS are all structurally related proteins whose C-termini are activated through adenylation by homologous E1-like enzymes. s2T biosynthesis may share similar chemistry with Moco and thiamin synthesis. In Saccharomyces cerevisiae, Urm1 and Uba4 function as part of a ubl protein conjugation system, though they have sequence homology to bacterial sulfur-transfer enzymes and the ability to function in sulfur transfer.
